Haecon_GEMv03 (haecon-GEM): Beta oxidation of di-unsaturated fatty acids (n-6) (mitochondrial)
Organism: Haemonchus contortus
18 reactions and 10 genes.

1. MAR03275, EC 1.3.8.7, 1.3.8.8, 1.3.8.9, 1.3.99.-
   FAD + linoleoyl-CoA → FADH2 + trans,cis,cis-2,9,12-octadecatrienoyl-CoA  (mitochondria)
   Genes: V3C99_001197 or V3C99_013637
   Evidence: PMID 8973539, 10407780, 11356167
   Note: Harpers illustrated Biochemistry (2009) 28th edition page 242, ISBN:9781282335806

2. MAR03277, EC 4.2.1.17
   H2O + trans,cis,cis-2,9,12-octadecatrienoyl-CoA → (3S)-3-hydroxylinoleoyl-CoA  (mitochondria)
   Genes: V3C99_005832
   Evidence: PMID 9920399, 10407780, 7923814, 9568246
   Note: Harpers illustrated Biochemistry (2009) 28th edition page 242, ISBN:9781282335806

3. MAR03278, EC 1.1.1.35, 1.1.1.211
   (3S)-3-hydroxylinoleoyl-CoA + NAD+ → 3-oxolinoleoyl-CoA + H+ + NADH  (mitochondria)
   Genes: V3C99_005832 and V3C99_009075 and V3C99_018939
   Evidence: PMID 7846063
   Note: Harpers illustrated Biochemistry (2009) 28th edition page 242, ISBN:9781282335806

4. MAR03279, EC 2.3.1.16, 1.1.1.211
   3-oxolinoleoyl-CoA + CoA → acetyl-CoA + cis,cis-palmito-7,10-dienoyl-CoA  (mitochondria)
   Genes: V3C99_000507 and V3C99_002456 and V3C99_005832
   Evidence: PMID 10407780, 9920399, 7923814, 9568246
   Note: Harpers illustrated Biochemistry (2009) 28th edition page 242, ISBN:9781282335806

5. MAR03280, EC 1.3.8.7, 1.3.8.8, 1.3.8.9, 1.3.99.-
   cis,cis-palmito-7,10-dienoyl-CoA + FAD → FADH2 + trans,cis,cis-2,7,10-hexadecatrienoyl-CoA  (mitochondria)
   Genes: V3C99_001197 or V3C99_013637
   Evidence: PMID 8973539, 10407780, 11356167

6. MAR03281, EC 4.2.1.17
   H2O + trans,cis,cis-2,7,10-hexadecatrienoyl-CoA → (3S)-3-hydroxy-cis,cis-palmito-7,10-dienoyl-CoA  (mitochondria)
   Genes: V3C99_005832
   Evidence: PMID 9920399, 9568246, 7923814, 10407780, 7775433

7. MAR03282, EC 1.1.1.35, 1.1.1.211
   (3S)-3-hydroxy-cis,cis-palmito-7,10-dienoyl-CoA + NAD+ → 3-oxo-cis,cis-7,10-hexadecadienoyl-CoA + H+ + NADH  (mitochondria)
   Genes: V3C99_005832 and V3C99_009075 and V3C99_018939
   Evidence: PMID 10407780, 7775433

8. MAR03283, EC 2.3.1.16, 1.1.1.211
   3-oxo-cis,cis-7,10-hexadecadienoyl-CoA + CoA → acetyl-CoA + cis,cis-myristo-5,8-dienoyl-CoA  (mitochondria)
   Genes: V3C99_000507 and V3C99_002456 and V3C99_005832
   Evidence: PMID 10407780, 9568246, 7923814, 9920399, 7775433

9. MAR03284, EC 1.3.8.7, 1.3.8.8, 1.3.8.9, 1.3.99.-
   cis,cis-myristo-5,8-dienoyl-CoA + FAD → FADH2 + trans-2-cis,cis-5,8-tetradecatrienoyl-CoA  (mitochondria)
   Genes: V3C99_001197 or V3C99_013637
   Evidence: PMID 8973539, 10407780, 11356167

10. MAR03285, EC 4.2.1.17
   H2O + trans-2-cis,cis-5,8-tetradecatrienoyl-CoA → 3(S)-hydroxy-(5Z,8Z)-tetradecadienoyl-CoA  (mitochondria)
   Genes: V3C99_005832

11. MAR03286, EC 1.1.1.35, 1.1.1.211
   3(S)-hydroxy-(5Z,8Z)-tetradecadienoyl-CoA + NAD+ → 3-oxo-cis,cis-5,8-tetradecadienoyl-CoA + H+ + NADH  (mitochondria)
   Genes: V3C99_005832 and V3C99_009075 and V3C99_018939

12. MAR03287, EC 2.3.1.16, 1.1.1.211
   3-oxo-cis,cis-5,8-tetradecadienoyl-CoA + CoA → acetyl-CoA + cis,cis-3,6-dodecadienoyl-CoA  (mitochondria)
   Genes: V3C99_000507 and V3C99_002456 and V3C99_005832

13. cis,cis-3,6-Dodecadienoyl-CoA delta3-cis-delta2-trans-isomerase, EC 5.3.3.8, 5.3.3.-
   cis,cis-3,6-dodecadienoyl-CoA → trans,cis-lauro-2,6-dienoyl-CoA  (mitochondria)
   Genes: V3C99_011883 or V3C99_013502
   Evidence: PMID 10407780

14. MAR03290, EC 4.2.1.17
   H2O + trans,cis-lauro-2,6-dienoyl-CoA → (3S)-3-hydroxydodec-cis-6-enoyl-CoA  (mitochondria)
   Genes: V3C99_004001 or V3C99_005832
   Evidence: PMID 9920399, 10407780, 7923814, 9568246

15. MAR03292, EC 1.1.1.35, 1.1.1.211
   (3S)-3-hydroxydodec-cis-6-enoyl-CoA + NAD+ → 3-oxolaur-6-cis-enoyl-CoA + H+ + NADH  (mitochondria)
   Genes: V3C99_005832 and V3C99_009075 and V3C99_018939

16. MAR03293, EC 2.3.1.16, 1.1.1.211
   3-oxolaur-6-cis-enoyl-CoA + CoA → 4-cis-decenoyl-CoA + acetyl-CoA  (mitochondria)
   Genes: V3C99_000507 and V3C99_002456 and V3C99_005832
   Evidence: PMID 7923814, 9920399, 10407780, 9568246

17. MAR03294, EC 1.3.8.7, 1.3.8.8, 1.3.8.9, 1.3.99.-
   4-cis-decenoyl-CoA + FAD → 2-trans-4-cis-decadienoyl-CoA + FADH2  (mitochondria)
   Genes: V3C99_001197 or V3C99_013637
   Evidence: PMID 8973539, 10407780, 11356167

18. MAR03298, EC 5.3.3.8
   (2E)-decenoyl-CoA ⇌ trans-3-decenoyl-CoA  (mitochondria)
   Genes: V3C99_013502
   Evidence: PMID 11356164, 7775433

Genes: V3C99_001197, V3C99_013637, V3C99_005832, V3C99_009075, V3C99_018939, V3C99_000507, V3C99_002456, V3C99_011883, V3C99_013502, V3C99_004001